Transport, extracellular in Massilia namucuonensis CGMCC 1 11014
Subsystem of EMBL GEMs Massilia namucuonensis CGMCC 1 11014, a genome-scale metabolic model of Massilia namucuonensis CGMCC 1 11014. It holds 32 reactions and 18 genes.
The model file names no subsystems; reactions are grouped by the subsystem or pathway that their identifiers have in BiGG, VMH, KEGG or MetaCyc, so a group may be only a fragment of its pathway.

1. Acetaldehyde reversible transport
   Acetaldehyde [extracellular space] <=> Acetaldehyde [cytosol]
   Genes: none (spontaneous)

2. 2 oxoglutarate reversible transport via symport
   2-Oxoglutarate [extracellular space] + H+ [extracellular space] <=> 2-Oxoglutarate [cytosol] + H+ [cytosol]
   Genes: WP_093559407.1

3. L arganine reversible transport via proton symport
   L-Arginine [extracellular space] + H+ [extracellular space] => L-Arginine [cytosol] + H+ [cytosol]
   Genes: WP_093557094.1

4. ARGtiDF
   L-Arginine [extracellular space] <=> L-Arginine [cytosol]
   Genes: WP_093557276.1

5. Aspartate transport via proton symport (2 H)
   L-Aspartate [extracellular space] + 2 H+ [extracellular space] => L-Aspartate [cytosol] + 2 H+ [cytosol]
   Genes: WP_093555238.1

6. Lysine/Cadaverine antiporter
   1,5-Diaminopentane [cytosol] + H+ [extracellular space] + L-Lysine [extracellular space] => H+ [cytosol] + L-Lysine [cytosol] + 1,5-Diaminopentane [extracellular space]

7. LYStiDF
   L-Lysine [extracellular space] <=> L-Lysine [cytosol]
   Genes: WP_093557276.1

8. CO2 transporter via diffusion
   CO2 [extracellular space] <=> CO2 [cytosol]
   Genes: none (spontaneous)

9. Deoxyribose transport via ABC system
   ATP [cytosol] + H2O [cytosol] + Deoxyribose [extracellular space] => ADP [cytosol] + H+ [cytosol] + Phosphate [cytosol] + Deoxyribose [cytosol]

10. L-fucose transport via proton symport
   L-Fucose [extracellular space] + H+ [extracellular space] <=> L-Fucose [cytosol] + H+ [cytosol]
   Genes: WP_093556537.1

11. Fumarate transport via proton symport (2 H)
   Fumarate [extracellular space] + 2 H+ [extracellular space] => Fumarate [cytosol] + 2 H+ [cytosol]
   Genes: WP_093555238.1

12. D-glucose transport in via proton symport
   D-Glucose [extracellular space] + H+ [extracellular space] => D-Glucose [cytosol] + H+ [cytosol]
   Genes: WP_093556646.1

13. Glycerol transport via channel
   Glycerol [cytosol] <=> Glycerol [extracellular space]
   Genes: WP_093558310.1

14. H2O transport via diffusion
   H2O [extracellular space] <=> H2O [cytosol]
   Genes: WP_093558110.1 (can also be spontaneous)

15. H2St
   Hydrogen sulfide [extracellular space] <=> Hydrogen sulfide [cytosol]
   Genes: none (spontaneous)

16. Potassium reversible transport  via proton symport
   H+ [extracellular space] + Potassium [extracellular space] => H+ [cytosol] + Potassium [cytosol]
   Genes: WP_093554692.1

17. Lactose transport via proton symport
   H+ [extracellular space] + Lactose [extracellular space] <=> H+ [cytosol] + Lactose [cytosol]
   Genes: WP_093554803.1

18. L lactate reversible transport via proton symport
   H+ [extracellular space] + L-Lactate [extracellular space] <=> H+ [cytosol] + L-Lactate [cytosol]
   Genes: WP_093554823.1

19. Malate transport via proton symport (2 H)
   2 H+ [extracellular space] + L-Malate [extracellular space] => 2 H+ [cytosol] + L-Malate [cytosol]
   Genes: WP_093555238.1

20. Sodium proton antiporter  HNA is 11
   Sodium [cytosol] + H+ [extracellular space] => H+ [cytosol] + Sodium [extracellular space]
   Genes: WP_093554584.1 or WP_093556149.1

21. Ammonia reversible transport
   Ammonium [extracellular space] <=> Ammonium [cytosol]
   Genes: WP_093552139.1 (can also be spontaneous)

22. NMN permease
   NMN [extracellular space] => NMN [cytosol]
   Genes: WP_093556797.1

23. NO transport (diffusion)
   Nitric oxide [extracellular space] <=> Nitric oxide [cytosol]

24. O2 transport  diffusion
   O2 [extracellular space] <=> O2 [cytosol]
   Genes: none (spontaneous)

25. Ornithine transport via diffusion
   Ornithine [extracellular space] <=> Ornithine [cytosol]
   Genes: WP_093557276.1

26. Phosphate reversible transport via symport
   H+ [extracellular space] + Phosphate [extracellular space] <=> H+ [cytosol] + Phosphate [cytosol]
   Genes: WP_093555735.1

27. L proline reversible transport via proton symport
   H+ [extracellular space] + L-Proline [extracellular space] <=> H+ [cytosol] + L-Proline [cytosol]
   Genes: WP_093559407.1

28. Pyridoxine transport via diffusion
   Pyridoxine [extracellular space] <=> Pyridoxine [cytosol]

29. Pyruvate transport in via proton symport
   H+ [extracellular space] + Pyruvate [extracellular space] <=> H+ [cytosol] + Pyruvate [cytosol]
   Genes: WP_093554823.1

30. Spermidine transport out via proton antiport
   Spermidine [cytosol] + H+ [extracellular space] => H+ [cytosol] + Spermidine [extracellular space]
   Genes: WP_093554518.1

31. Succinate transport via proton symport (2 H)
   2 H+ [extracellular space] + Succinate [extracellular space] => 2 H+ [cytosol] + Succinate [cytosol]
   Genes: WP_093555238.1

32. Succinate transport via proton symport
   H+ [extracellular space] + Succinate [extracellular space] <=> H+ [cytosol] + Succinate [cytosol]
   Genes: WP_093557901.1

Genes: WP_093559407.1, WP_093557094.1, WP_093557276.1, WP_093555238.1, WP_093556537.1, WP_093556646.1, WP_093558310.1, WP_093558110.1, WP_093554692.1, WP_093554803.1, WP_093554823.1, WP_093554584.1, WP_093556149.1, WP_093552139.1, WP_093556797.1, WP_093555735.1, WP_093554518.1, WP_093557901.1